A KEGG organism pathway
Organism: Luteimonas chenhongjianii (Prokaryotes > Bacteria > other Gammaproteobacteria > Luteimonas)
Derived from the reference map by orthology, which does not show that the pathway is active here.
Only part of this genome's gene assignments is listed here.

Reactions
- 7-Methyl-3-oxo-6-octenoyl-CoA => 5-Methylhex-4-enoyl-CoA. 7-Methyl-3-oxo-6-octenoyl-CoA + CoA <=> 5-Methylhex-4-enoyl-CoA + Acetyl-CoA (R08091, EC 2.3.1.16). Catalysed by acetyl-CoA acyltransferase: CNR27_09430.
- 5-Methyl-3-oxo-4-hexenoyl-CoA => 3-Methylcrotonyl-CoA. 5-Methyl-3-oxo-4-hexenoyl-CoA + CoA <=> 3-Methylcrotonyl-CoA + Acetyl-CoA (R08095, EC 2.3.1.16). Catalysed by acetyl-CoA acyltransferase: CNR27_09430.
- Links (R)-(+)-Citronellal and Citronellate. (R)-(+)-Citronellal + NAD+ + H2O <=> Citronellate + NADH + H+ (R08087, EC 1.2.1.-). Catalysed by citronellol/citronellal dehydrogenase: CNR27_01530.
- Links (S)-(-)-Citronellal and Citronellate. (S)-(-)-Citronellal + NAD+ + H2O <=> Citronellate + NADH + H+ (R08096, EC 1.2.1.-). Catalysed by citronellol/citronellal dehydrogenase: CNR27_01530.
- Links beta-Citronellol and (R)-(+)-Citronellal. beta-Citronellol + NAD+ <=> (R)-(+)-Citronellal + NADH + H+ (R10125, EC 1.1.1.-). Catalysed by citronellol/citronellal dehydrogenase: CNR27_01530.
- Links (-)-Citronellol and (S)-(-)-Citronellal. (-)-Citronellol + NAD+ <=> (S)-(-)-Citronellal + NADH + H+ (R10126, EC 1.1.1.-). Catalysed by citronellol/citronellal dehydrogenase: CNR27_01530.

The pathway described above: Pinene, camphor and geraniol degradation - Luteimonas chenhongjianii
KEGG pathway lum00907
Class: Metabolism > Metabolism of terpenoids and polyketides
